Organism: Xenopus tropicalis

Receptors in cell-cell communication lists:
cd44: listed by ConnectomeDB2025; inferred from the human pair; PMID 7532176
cspg4: listed by ConnectomeDB2025; inferred from the human pair; PMID 23124902
fgfr1: listed by ConnectomeDB2025; inferred from the human pair; PMID 10950949, 21914781, 24509440
fgfr2: listed by ConnectomeDB2025; inferred from the human pair; PMID 10950949
fgfr3: listed by ConnectomeDB2025; inferred from the human pair; PMID 10574949, 21894939
fgfr4: listed by ConnectomeDB2025; inferred from the human pair; PMID 10950949, 8530375
fgfrl1: listed by ConnectomeDB2025; inferred from the human pair; PMID 11418238
gpc4: listed by ConnectomeDB2025; inferred from the human pair; PMID 11066092
itgav: listed by ConnectomeDB2025; inferred from the human pair; PMID 28302677
itgb3: listed by ConnectomeDB2025; inferred from the human pair; PMID 28302677
lyve1: listed by ConnectomeDB2025; inferred from the human pair; PMID 23264596
nrp1: listed by ConnectomeDB2025; inferred from the human pair; PMID 15695515
sdc1: listed by ConnectomeDB2025; inferred from the human pair; PMID 15226297, 16982797
sdc2: listed by ConnectomeDB2025; inferred from the human pair; PMID 7524669
sdc3: listed by ConnectomeDB2025; inferred from the human pair; PMID 8344959
sdc4: listed by ConnectomeDB2025; inferred from the human pair; PMID 15226297, 8621465
tgfbr3: listed by ConnectomeDB2025; inferred from the human pair; PMID 24216509

Ligand: fgf2